Organism: Crateriforma conspicua. Proteins placed by automatic annotation (unreviewed entries).

Member: apolipoprotein N-acyltransferase (EC 2.3.1.269). Genes: lnt (Pan14r_41910, A0A5C5Y9R9)
  N-terminal S-1,2-diacyl-sn-glyceryl-L-cysteinyl-[lipoprotein] + a glycerophospholipid = N-acyl-S-1,2-diacyl-sn-glyceryl-L-cysteinyl-[lipoprotein] + a 2-acyl-sn-glycero-3-phospholipid + H(+) [RHEA:48228]

Pathway: lipoprotein biosynthesis (N-acyl transfer) (protein modification) in Crateriforma conspicua.
